Organism: Roseicyclus persicicus. Proteins placed by automatic annotation (unreviewed entries).

Sub-pathway: CO(2) and NH(3) from urea (urease route)
Step 1 of 1: urease (EC 3.5.1.5). Genes: ureB (HCU73_14850, A0A7X6H0P2), ureA (HCU73_14860, A0A7X6H1Z8), ureC (HCU73_14830, A0A7X6K0H3)
  urea + 2 H2O + H(+) = hydrogencarbonate + 2 NH4(+) [RHEA:20557]

Pathway: urea degradation (nitrogen metabolism) in Roseicyclus persicicus.
